Organism: Kalanchoe laxiflora
Source: PlantRegMap (part 1 of 2)
Method: promoter scan with the factor's binding motif, no further support

Genes with the motif in their promoter (2691):
Kaladp0001s0010, Kaladp0001s0028, Kaladp0001s0033, Kaladp0001s0056, Kaladp0001s0100, Kaladp0001s0123, Kaladp0001s0126, Kaladp0001s0148, Kaladp0001s0151, Kaladp0001s0168, Kaladp0001s0230, Kaladp0001s0234, Kaladp0001s0248, Kaladp0001s0258, Kaladp0001s0259, Kaladp0001s0265, Kaladp0001s0292, Kaladp0001s0295, Kaladp0001s0299, Kaladp0001s0306, Kaladp0001s0312, Kaladp0001s0313, Kaladp0002s0013, Kaladp0002s0020, Kaladp0002s0026,
Kaladp0002s0027, Kaladp0002s0028, Kaladp0002s0060, Kaladp0002s0066, Kaladp0002s0068, Kaladp0002s0069, Kaladp0002s0082, Kaladp0002s0101, Kaladp0002s0105, Kaladp0003s0004, Kaladp0003s0029, Kaladp0003s0036, Kaladp0003s0057, Kaladp0003s0058, Kaladp0003s0093, Kaladp0003s0096, Kaladp0003s0146, Kaladp0003s0153, Kaladp0003s0168, Kaladp0004s0006, Kaladp0004s0018, Kaladp0004s0029, Kaladp0005s0005, Kaladp0005s0016, Kaladp0005s0034,
Kaladp0005s0065, Kaladp0005s0066, Kaladp0006s0026, Kaladp0006s0037, Kaladp0006s0041, Kaladp0006s0050, Kaladp0006s0062, Kaladp0006s0070, Kaladp0006s0072, Kaladp0006s0075, Kaladp0006s0078, Kaladp0006s0090, Kaladp0006s0092, Kaladp0006s0107, Kaladp0006s0109, Kaladp0006s0111, Kaladp0006s0116, Kaladp0006s0121, Kaladp0006s0128, Kaladp0006s0129, Kaladp0007s0005, Kaladp0007s0020, Kaladp0007s0044, Kaladp0007s0045, Kaladp0007s0062,
Kaladp0007s0073, Kaladp0007s0086, Kaladp0007s0087, Kaladp0007s0090, Kaladp0007s0093, Kaladp0007s0100, Kaladp0008s0002, Kaladp0008s0005, Kaladp0008s0008, Kaladp0008s0019, Kaladp0008s0022, Kaladp0008s0029, Kaladp0008s0031, Kaladp0008s0032, Kaladp0008s0037, Kaladp0008s0056, Kaladp0008s0058, Kaladp0008s0065, Kaladp0008s0072, Kaladp0008s0073, Kaladp0008s0074, Kaladp0008s0094, Kaladp0008s0104, Kaladp0008s0119, Kaladp0008s0123,
Kaladp0008s0146, Kaladp0008s0154, Kaladp0008s0159, Kaladp0008s0161, Kaladp0008s0163, Kaladp0008s0167, Kaladp0008s0169, Kaladp0008s0170, Kaladp0008s0172, Kaladp0008s0190, Kaladp0008s0191, Kaladp0008s0196, Kaladp0008s0204, Kaladp0008s0205, Kaladp0008s0215, Kaladp0008s0218, Kaladp0008s0226, Kaladp0008s0245, Kaladp0008s0246, Kaladp0008s0248, Kaladp0008s0249, Kaladp0008s0275, Kaladp0008s0278, Kaladp0008s0281, Kaladp0008s0291,
Kaladp0008s0311, Kaladp0008s0323, Kaladp0008s0325, Kaladp0008s0331, Kaladp0008s0342, Kaladp0008s0352, Kaladp0008s0363, Kaladp0008s0377, Kaladp0008s0387, Kaladp0008s0389, Kaladp0008s0427, Kaladp0008s0442, Kaladp0008s0465, Kaladp0008s0472, Kaladp0008s0476, Kaladp0008s0488, Kaladp0008s0490, Kaladp0008s0520, Kaladp0008s0522, Kaladp0008s0541, Kaladp0008s0547, Kaladp0008s0567, Kaladp0008s0568, Kaladp0008s0580, Kaladp0008s0586,
Kaladp0008s0601, Kaladp0008s0606, Kaladp0008s0618, Kaladp0008s0622, Kaladp0008s0634, Kaladp0008s0644, Kaladp0008s0657, Kaladp0008s0661, Kaladp0008s0697, Kaladp0008s0766, Kaladp0008s0781, Kaladp0008s0825, Kaladp0008s0833, Kaladp0008s0836, Kaladp0008s0857, Kaladp0008s0870, Kaladp0008s0872, Kaladp0008s0884, Kaladp0008s0886, Kaladp0008s0916, Kaladp0009s0005, Kaladp0009s0020, Kaladp0009s0029, Kaladp0009s0038, Kaladp0009s0042,
Kaladp0009s0043, Kaladp0009s0050, Kaladp0009s0051, Kaladp0009s0054, Kaladp0010s0002, Kaladp0010s0009, Kaladp0010s0022, Kaladp0010s0024, Kaladp0010s0025, Kaladp0010s0031, Kaladp0010s0033, Kaladp0010s0047, Kaladp0010s0067, Kaladp0010s0129, Kaladp0010s0130, Kaladp0010s0152, Kaladp0010s0163, Kaladp0010s0164, Kaladp0010s0181, Kaladp0010s0188, Kaladp0010s0199, Kaladp0010s0209, Kaladp0010s0213, Kaladp0010s0217, Kaladp0010s0227,
Kaladp0011s0006, Kaladp0011s0018, Kaladp0011s0019, Kaladp0011s0021, Kaladp0011s0026, Kaladp0011s0028, Kaladp0011s0030, Kaladp0011s0070, Kaladp0011s0082, Kaladp0011s0084, Kaladp0011s0127, Kaladp0011s0145, Kaladp0011s0153, Kaladp0011s0155, Kaladp0011s0158, Kaladp0011s0180, Kaladp0011s0192, Kaladp0011s0197, Kaladp0011s0222, Kaladp0011s0229, Kaladp0011s0230, Kaladp0011s0244, Kaladp0011s0254, Kaladp0011s0266, Kaladp0011s0273,
Kaladp0011s0274, Kaladp0011s0281, Kaladp0011s0292, Kaladp0011s0308, Kaladp0011s0320, Kaladp0011s0326, Kaladp0011s0336, Kaladp0011s0349, Kaladp0011s0373, Kaladp0011s0396, Kaladp0011s0398, Kaladp0011s0399, Kaladp0011s0403, Kaladp0011s0405, Kaladp0011s0443, Kaladp0011s0448, Kaladp0011s0458, Kaladp0011s0459, Kaladp0011s0464, Kaladp0011s0469, Kaladp0011s0486, Kaladp0011s0502, Kaladp0011s0512, Kaladp0011s0549, Kaladp0011s0566,
Kaladp0011s0568, Kaladp0011s0581, Kaladp0011s0583, Kaladp0011s0584, Kaladp0011s0587, Kaladp0011s0590, Kaladp0011s0602, Kaladp0011s0614, Kaladp0011s0631, Kaladp0011s0641, Kaladp0011s0649, Kaladp0011s0669, Kaladp0011s0673, Kaladp0011s0691, Kaladp0011s0698, Kaladp0011s0709, Kaladp0011s0711, Kaladp0011s0747, Kaladp0011s0750, Kaladp0011s0760, Kaladp0011s0761, Kaladp0011s0774, Kaladp0011s0778, Kaladp0011s0793, Kaladp0011s0797,
Kaladp0011s0798, Kaladp0011s0806, Kaladp0011s0809, Kaladp0011s0817, Kaladp0011s0818, Kaladp0011s0842, Kaladp0011s0855, Kaladp0011s0883, Kaladp0011s0899, Kaladp0011s0912, Kaladp0011s0916, Kaladp0011s0922, Kaladp0011s0923, Kaladp0011s0924, Kaladp0011s0945, Kaladp0011s0979, Kaladp0011s0986, Kaladp0011s1008, Kaladp0011s1017, Kaladp0011s1035, Kaladp0011s1041, Kaladp0011s1054, Kaladp0011s1066, Kaladp0011s1067, Kaladp0011s1069,
Kaladp0011s1087, Kaladp0011s1110, Kaladp0011s1122, Kaladp0011s1145, Kaladp0011s1150, Kaladp0011s1187, Kaladp0011s1194, Kaladp0011s1216, Kaladp0011s1237, Kaladp0011s1242, Kaladp0011s1283, Kaladp0011s1322, Kaladp0011s1330, Kaladp0011s1351, Kaladp0011s1360, Kaladp0011s1365, Kaladp0012s0005, Kaladp0012s0025, Kaladp0012s0030, Kaladp0012s0035, Kaladp0012s0045, Kaladp0012s0056, Kaladp0012s0074, Kaladp0012s0075, Kaladp0012s0088,
Kaladp0012s0090, Kaladp0013s0039, Kaladp0014s0018, Kaladp0015s0005, Kaladp0015s0007, Kaladp0015s0017, Kaladp0015s0049, Kaladp0015s0054, Kaladp0015s0064, Kaladp0015s0078, Kaladp0015s0100, Kaladp0015s0108, Kaladp0015s0115, Kaladp0015s0142, Kaladp0015s0145, Kaladp0015s0152, Kaladp0015s0153, Kaladp0015s0171, Kaladp0015s0185, Kaladp0015s0201, Kaladp0015s0216, Kaladp0016s0009, Kaladp0016s0028, Kaladp0016s0043, Kaladp0016s0052,
Kaladp0016s0064, Kaladp0016s0065, Kaladp0016s0071, Kaladp0016s0074, Kaladp0016s0079, Kaladp0016s0082, Kaladp0016s0083, Kaladp0016s0106, Kaladp0016s0111, Kaladp0016s0127, Kaladp0016s0129, Kaladp0016s0138, Kaladp0016s0141, Kaladp0016s0168, Kaladp0016s0186, Kaladp0016s0190, Kaladp0016s0214, Kaladp0016s0215, Kaladp0016s0226, Kaladp0016s0254, Kaladp0016s0255, Kaladp0016s0259, Kaladp0016s0302, Kaladp0016s0303, Kaladp0016s0308,
Kaladp0016s0311, Kaladp0016s0356, Kaladp0016s0359, Kaladp0016s0360, Kaladp0016s0386, Kaladp0016s0389, Kaladp0017s0018, Kaladp0017s0030, Kaladp0018s0009, Kaladp0018s0011, Kaladp0018s0022, Kaladp0018s0031, Kaladp0018s0037, Kaladp0018s0040, Kaladp0018s0088, Kaladp0018s0100, Kaladp0018s0109, Kaladp0018s0124, Kaladp0018s0138, Kaladp0018s0197, Kaladp0018s0211, Kaladp0018s0232, Kaladp0018s0244, Kaladp0018s0247, Kaladp0018s0266,
Kaladp0018s0273, Kaladp0018s0277, Kaladp0018s0278, Kaladp0018s0280, Kaladp0018s0305, Kaladp0018s0306, Kaladp0018s0313, Kaladp0019s0028, Kaladp0019s0054, Kaladp0019s0080, Kaladp0019s0087, Kaladp0019s0091, Kaladp0019s0092, Kaladp0019s0099, Kaladp0019s0105, Kaladp0019s0108, Kaladp0019s0114, Kaladp0019s0130, Kaladp0019s0134, Kaladp0019s0140, Kaladp0019s0142, Kaladp0020s0009, Kaladp0020s0019, Kaladp0020s0024, Kaladp0020s0028,
Kaladp0020s0036, Kaladp0020s0043, Kaladp0020s0044, Kaladp0020s0048, Kaladp0020s0052, Kaladp0020s0056, Kaladp0020s0082, Kaladp0020s0099, Kaladp0020s0107, Kaladp0020s0112, Kaladp0020s0114, Kaladp0020s0115, Kaladp0020s0120, Kaladp0020s0142, Kaladp0020s0165, Kaladp0020s0167, Kaladp0020s0181, Kaladp0020s0182, Kaladp0020s0183, Kaladp0020s0184, Kaladp0020s0196, Kaladp0020s0199, Kaladp0020s0218, Kaladp0021s0009, Kaladp0021s0024,
Kaladp0021s0031, Kaladp0021s0036, Kaladp0021s0041, Kaladp0021s0049, Kaladp0021s0060, Kaladp0021s0095, Kaladp0021s0096, Kaladp0021s0102, Kaladp0022s0013, Kaladp0022s0015, Kaladp0022s0021, Kaladp0022s0024, Kaladp0022s0035, Kaladp0022s0054, Kaladp0022s0092, Kaladp0022s0106, Kaladp0022s0124, Kaladp0022s0154, Kaladp0022s0155, Kaladp0022s0158, Kaladp0022s0173, Kaladp0022s0184, Kaladp0022s0189, Kaladp0022s0197, Kaladp0022s0204,
Kaladp0022s0215, Kaladp0022s0220, Kaladp0022s0227, Kaladp0022s0229, Kaladp0022s0234, Kaladp0022s0236, Kaladp0022s0241, Kaladp0023s0020, Kaladp0023s0032, Kaladp0023s0035, Kaladp0023s0037, Kaladp0023s0038, Kaladp0023s0043, Kaladp0023s0070, Kaladp0023s0092, Kaladp0023s0101, Kaladp0023s0102, Kaladp0024s0006, Kaladp0024s0020, Kaladp0024s0048, Kaladp0024s0054, Kaladp0024s0055, Kaladp0024s0056, Kaladp0024s0058, Kaladp0024s0079,
Kaladp0024s0087, Kaladp0024s0095, Kaladp0024s0102, Kaladp0024s0103, Kaladp0024s0104, Kaladp0024s0141, Kaladp0024s0157, Kaladp0024s0173, Kaladp0024s0182, Kaladp0024s0193, Kaladp0024s0233, Kaladp0024s0237, Kaladp0024s0238, Kaladp0024s0240, Kaladp0024s0247, Kaladp0024s0250, Kaladp0024s0269, Kaladp0024s0283, Kaladp0024s0285, Kaladp0024s0306, Kaladp0024s0309, Kaladp0024s0340, Kaladp0024s0342, Kaladp0024s0360, Kaladp0024s0369,
Kaladp0024s0374, Kaladp0024s0384, Kaladp0024s0397, Kaladp0024s0400, Kaladp0024s0413, Kaladp0024s0430, Kaladp0024s0452, Kaladp0024s0454, Kaladp0024s0496, Kaladp0024s0519, Kaladp0024s0521, Kaladp0024s0536, Kaladp0024s0550, Kaladp0024s0561, Kaladp0024s0570, Kaladp0024s0573, Kaladp0024s0577, Kaladp0024s0586, Kaladp0024s0598, Kaladp0024s0605, Kaladp0024s0621, Kaladp0024s0624, Kaladp0024s0625, Kaladp0024s0632, Kaladp0024s0652,
Kaladp0024s0657, Kaladp0024s0662, Kaladp0024s0703, Kaladp0024s0711, Kaladp0024s0719, Kaladp0024s0777, Kaladp0024s0797, Kaladp0024s0801, Kaladp0024s0808, Kaladp0024s0810, Kaladp0024s0814, Kaladp0024s0816, Kaladp0024s0827, Kaladp0024s0835, Kaladp0024s0855, Kaladp0024s0856, Kaladp0024s0864, Kaladp0024s0865, Kaladp0024s0868, Kaladp0024s0877, Kaladp0024s0878, Kaladp0024s0904, Kaladp0024s0906, Kaladp0024s0935, Kaladp0024s0947,
Kaladp0024s0959, Kaladp0024s0960, Kaladp0024s0969, Kaladp0024s0977, Kaladp0024s0978, Kaladp0025s0020, Kaladp0025s0021, Kaladp0025s0025, Kaladp0025s0026, Kaladp0025s0031, Kaladp0025s0035, Kaladp0025s0039, Kaladp0026s0002, Kaladp0026s0020, Kaladp0026s0021, Kaladp0026s0039, Kaladp0026s0040, Kaladp0026s0058, Kaladp0026s0064, Kaladp0026s0082, Kaladp0026s0092, Kaladp0026s0101, Kaladp0026s0112, Kaladp0026s0133, Kaladp0026s0136,
Kaladp0026s0137, Kaladp0026s0140, Kaladp0026s0168, Kaladp0026s0172, Kaladp0027s0001, Kaladp0027s0002, Kaladp0027s0019, Kaladp0027s0021, Kaladp0027s0039, Kaladp0027s0043, Kaladp0027s0063, Kaladp0027s0064, Kaladp0027s0068, Kaladp0027s0070, Kaladp0028s0006, Kaladp0028s0018, Kaladp0028s0038, Kaladp0028s0043, Kaladp0028s0044, Kaladp0028s0045, Kaladp0028s0048, Kaladp0028s0075, Kaladp0028s0090, Kaladp0029s0042, Kaladp0029s0064,
Kaladp0029s0079, Kaladp0029s0089, Kaladp0029s0101, Kaladp0029s0124, Kaladp0029s0129, Kaladp0029s0139, Kaladp0030s0005, Kaladp0030s0016, Kaladp0030s0019, Kaladp0030s0048, Kaladp0030s0058, Kaladp0030s0070, Kaladp0030s0084, Kaladp0030s0090, Kaladp0030s0108, Kaladp0030s0113, Kaladp0030s0114, Kaladp0030s0116, Kaladp0030s0129, Kaladp0030s0130, Kaladp0030s0157, Kaladp0031s0018, Kaladp0031s0029, Kaladp0031s0040, Kaladp0031s0050,
Kaladp0031s0058, Kaladp0031s0060, Kaladp0031s0061, Kaladp0031s0083, Kaladp0031s0129, Kaladp0031s0133, Kaladp0031s0167, Kaladp0032s0022, Kaladp0032s0023, Kaladp0032s0046, Kaladp0032s0047, Kaladp0032s0051, Kaladp0032s0055, Kaladp0032s0058, Kaladp0032s0065, Kaladp0032s0078, Kaladp0032s0084, Kaladp0032s0104, Kaladp0032s0110, Kaladp0032s0126, Kaladp0032s0133, Kaladp0032s0143, Kaladp0032s0146, Kaladp0032s0158, Kaladp0032s0161,
Kaladp0032s0163, Kaladp0032s0179, Kaladp0032s0180, Kaladp0032s0197, Kaladp0032s0218, Kaladp0032s0219, Kaladp0032s0221, Kaladp0032s0224, Kaladp0032s0225, Kaladp0032s0257, Kaladp0032s0258, Kaladp0032s0270, Kaladp0032s0271, Kaladp0032s0278, Kaladp0032s0299, Kaladp0032s0301, Kaladp0032s0311, Kaladp0032s0319, Kaladp0032s0330, Kaladp0032s0331, Kaladp0032s0337, Kaladp0032s0338, Kaladp0032s0340, Kaladp0032s0350, Kaladp0032s0382,
Kaladp0032s0384, Kaladp0032s0389, Kaladp0032s0417, Kaladp0032s0426, Kaladp0032s0427, Kaladp0032s0435, Kaladp0032s0437, Kaladp0033s0020, Kaladp0033s0024, Kaladp0033s0046, Kaladp0033s0050, Kaladp0033s0062, Kaladp0033s0087, Kaladp0033s0101, Kaladp0033s0132, Kaladp0033s0133, Kaladp0033s0139, Kaladp0033s0159, Kaladp0033s0164, Kaladp0033s0178, Kaladp0033s0184, Kaladp0033s0186, Kaladp0033s0206, Kaladp0033s0211, Kaladp0033s0214,
Kaladp0033s0217, Kaladp0033s0219, Kaladp0033s0227, Kaladp0033s0228, Kaladp0033s0232, Kaladp0033s0234, Kaladp0033s0235, Kaladp0033s0239, Kaladp0033s0244, Kaladp0033s0251, Kaladp0033s0267, Kaladp0033s0270, Kaladp0033s0280, Kaladp0033s0288, Kaladp0033s0307, Kaladp0033s0312, Kaladp0034s0002, Kaladp0034s0022, Kaladp0034s0063, Kaladp0034s0076, Kaladp0034s0081, Kaladp0034s0082, Kaladp0034s0091, Kaladp0034s0098, Kaladp0034s0117,
Kaladp0034s0121, Kaladp0034s0125, Kaladp0034s0131, Kaladp0034s0138, Kaladp0034s0144, Kaladp0034s0147, Kaladp0034s0149, Kaladp0034s0150, Kaladp0034s0161, Kaladp0034s0163, Kaladp0034s0176, Kaladp0034s0189, Kaladp0034s0202, Kaladp0034s0216, Kaladp0034s0235, Kaladp0034s0239, Kaladp0035s0011, Kaladp0035s0014, Kaladp0035s0020, Kaladp0035s0021, Kaladp0035s0043, Kaladp0035s0045, Kaladp0035s0064, Kaladp0035s0068, Kaladp0035s0070,
Kaladp0035s0072, Kaladp0035s0080, Kaladp0035s0084, Kaladp0035s0088, Kaladp0036s0001, Kaladp0036s0006, Kaladp0036s0014, Kaladp0036s0023, Kaladp0036s0030, Kaladp0036s0040, Kaladp0036s0043, Kaladp0036s0044, Kaladp0036s0053, Kaladp0036s0056, Kaladp0036s0060, Kaladp0036s0078, Kaladp0036s0091, Kaladp0036s0092, Kaladp0036s0095, Kaladp0036s0115, Kaladp0036s0122, Kaladp0036s0124, Kaladp0036s0126, Kaladp0036s0134, Kaladp0036s0161,
Kaladp0036s0167, Kaladp0036s0174, Kaladp0036s0179, Kaladp0036s0180, Kaladp0036s0185, Kaladp0036s0186, Kaladp0036s0192, Kaladp0036s0220, Kaladp0036s0227, Kaladp0036s0247, Kaladp0036s0294, Kaladp0036s0316, Kaladp0036s0320, Kaladp0037s0020, Kaladp0037s0031, Kaladp0037s0037, Kaladp0037s0043, Kaladp0037s0071, Kaladp0037s0072, Kaladp0037s0082, Kaladp0037s0086, Kaladp0037s0141, Kaladp0037s0142, Kaladp0037s0162, Kaladp0037s0177,
Kaladp0037s0190, Kaladp0037s0212, Kaladp0037s0214, Kaladp0037s0222, Kaladp0037s0242, Kaladp0037s0252, Kaladp0037s0268, Kaladp0037s0279, Kaladp0037s0282, Kaladp0037s0284, Kaladp0037s0288, Kaladp0037s0289, Kaladp0037s0291, Kaladp0037s0292, Kaladp0037s0293, Kaladp0037s0297, Kaladp0037s0298, Kaladp0037s0309, Kaladp0037s0347, Kaladp0037s0363, Kaladp0037s0381, Kaladp0037s0404, Kaladp0037s0422, Kaladp0037s0429, Kaladp0037s0430,
Kaladp0037s0433, Kaladp0037s0452, Kaladp0037s0457, Kaladp0037s0459, Kaladp0037s0465, Kaladp0037s0467, Kaladp0037s0469, Kaladp0037s0480, Kaladp0037s0490, Kaladp0037s0494, Kaladp0037s0497, Kaladp0037s0502, Kaladp0037s0514, Kaladp0037s0521, Kaladp0037s0527, Kaladp0037s0532, Kaladp0037s0534, Kaladp0038s0004, Kaladp0038s0006, Kaladp0038s0033, Kaladp0038s0041, Kaladp0038s0050, Kaladp0038s0111, Kaladp0038s0112, Kaladp0038s0135,
Kaladp0038s0139, Kaladp0039s0004, Kaladp0039s0005, Kaladp0039s0017, Kaladp0039s0019, Kaladp0039s0030, Kaladp0039s0051, Kaladp0039s0067, Kaladp0039s0075, Kaladp0039s0105, Kaladp0039s0125, Kaladp0039s0129, Kaladp0039s0136, Kaladp0039s0143, Kaladp0039s0158, Kaladp0039s0164, Kaladp0039s0208, Kaladp0039s0212, Kaladp0039s0228, Kaladp0039s0254, Kaladp0039s0268, Kaladp0039s0270, Kaladp0039s0282, Kaladp0039s0283, Kaladp0039s0285,
Kaladp0039s0287, Kaladp0039s0294, Kaladp0039s0301, Kaladp0039s0305, Kaladp0039s0327, Kaladp0039s0328, Kaladp0039s0329, Kaladp0039s0331, Kaladp0039s0342, Kaladp0039s0352, Kaladp0039s0364, Kaladp0039s0385, Kaladp0039s0391, Kaladp0039s0401, Kaladp0039s0428, Kaladp0039s0431, Kaladp0039s0448, Kaladp0039s0455, Kaladp0039s0477, Kaladp0039s0488, Kaladp0039s0509, Kaladp0039s0554, Kaladp0039s0562, Kaladp0039s0568, Kaladp0039s0571,
Kaladp0039s0591, Kaladp0039s0604, Kaladp0039s0610, Kaladp0039s0612, Kaladp0039s0613, Kaladp0039s0616, Kaladp0039s0625, Kaladp0039s0631, Kaladp0039s0632, Kaladp0039s0648, Kaladp0039s0649, Kaladp0039s0664, Kaladp0039s0668, Kaladp0039s0679, Kaladp0039s0682, Kaladp0039s0700, Kaladp0039s0718, Kaladp0039s0724, Kaladp0039s0747, Kaladp0039s0768, Kaladp0040s0006, Kaladp0040s0012, Kaladp0040s0017, Kaladp0040s0020, Kaladp0040s0033,
Kaladp0040s0046, Kaladp0040s0052, Kaladp0040s0053, Kaladp0040s0055, Kaladp0040s0083, Kaladp0040s0084, Kaladp0040s0110, Kaladp0040s0117, Kaladp0040s0121, Kaladp0040s0122, Kaladp0040s0123, Kaladp0040s0124, Kaladp0040s0126, Kaladp0040s0130, Kaladp0040s0134, Kaladp0040s0137, Kaladp0040s0140, Kaladp0040s0146, Kaladp0040s0176, Kaladp0040s0177, Kaladp0040s0188, Kaladp0040s0195, Kaladp0040s0213, Kaladp0040s0217, Kaladp0040s0235,
Kaladp0040s0262, Kaladp0040s0270, Kaladp0040s0280, Kaladp0040s0284, Kaladp0040s0306, Kaladp0040s0313, Kaladp0040s0330, Kaladp0040s0331, Kaladp0040s0393, Kaladp0040s0404, Kaladp0040s0405, Kaladp0040s0413, Kaladp0040s0432, Kaladp0040s0450, Kaladp0040s0465, Kaladp0040s0466, Kaladp0040s0468, Kaladp0040s0478, Kaladp0040s0484, Kaladp0040s0493, Kaladp0040s0494, Kaladp0040s0544, Kaladp0040s0550, Kaladp0040s0565, Kaladp0040s0569,
Kaladp0040s0577, Kaladp0040s0582, Kaladp0040s0607, Kaladp0040s0611, Kaladp0040s0617, Kaladp0040s0622, Kaladp0040s0661, Kaladp0040s0667, Kaladp0040s0671, Kaladp0040s0672, Kaladp0040s0678, Kaladp0040s0684, Kaladp0040s0686, Kaladp0040s0690, Kaladp0040s0698, Kaladp0040s0699, Kaladp0040s0722, Kaladp0040s0734, Kaladp0040s0737, Kaladp0041s0013, Kaladp0041s0031, Kaladp0041s0057, Kaladp0041s0058, Kaladp0042s0027, Kaladp0042s0039,
Kaladp0042s0042, Kaladp0042s0046, Kaladp0042s0048, Kaladp0042s0051, Kaladp0042s0057, Kaladp0042s0059, Kaladp0042s0075, Kaladp0042s0082, Kaladp0042s0091, Kaladp0042s0095, Kaladp0042s0099, Kaladp0042s0128, Kaladp0042s0129, Kaladp0042s0136, Kaladp0042s0140, Kaladp0042s0148, Kaladp0042s0159, Kaladp0042s0161, Kaladp0042s0167, Kaladp0042s0170, Kaladp0042s0174, Kaladp0042s0181, Kaladp0042s0221, Kaladp0042s0222, Kaladp0042s0237,
Kaladp0042s0252, Kaladp0042s0263, Kaladp0042s0264, Kaladp0042s0266, Kaladp0042s0269, Kaladp0042s0280, Kaladp0042s0299, Kaladp0042s0317, Kaladp0042s0379, Kaladp0042s0388, Kaladp0043s0007, Kaladp0043s0010, Kaladp0043s0013, Kaladp0043s0023, Kaladp0043s0028, Kaladp0043s0033, Kaladp0043s0056, Kaladp0043s0071, Kaladp0043s0082, Kaladp0043s0088, Kaladp0043s0097, Kaladp0043s0107, Kaladp0043s0115, Kaladp0043s0154, Kaladp0043s0157,
Kaladp0043s0227, Kaladp0043s0238, Kaladp0043s0241, Kaladp0043s0242, Kaladp0043s0243, Kaladp0043s0252, Kaladp0043s0256, Kaladp0043s0284, Kaladp0043s0300, Kaladp0043s0303, Kaladp0043s0306, Kaladp0043s0312, Kaladp0044s0005, Kaladp0044s0017, Kaladp0044s0021, Kaladp0044s0028, Kaladp0044s0030, Kaladp0044s0064, Kaladp0044s0068, Kaladp0044s0087, Kaladp0044s0095, Kaladp0045s0003, Kaladp0045s0008, Kaladp0045s0027, Kaladp0045s0039,
Kaladp0045s0040, Kaladp0045s0045, Kaladp0045s0050, Kaladp0045s0057, Kaladp0045s0065, Kaladp0045s0074, Kaladp0045s0075, Kaladp0045s0104, Kaladp0045s0107, Kaladp0045s0109, Kaladp0045s0119, Kaladp0045s0129, Kaladp0045s0134, Kaladp0045s0135, Kaladp0045s0140, Kaladp0045s0173, Kaladp0045s0199, Kaladp0045s0239, Kaladp0045s0273, Kaladp0045s0309, Kaladp0045s0310, Kaladp0045s0313, Kaladp0045s0334, Kaladp0045s0339, Kaladp0045s0341,
Kaladp0045s0342, Kaladp0045s0343, Kaladp0045s0345, Kaladp0045s0360, Kaladp0045s0396, Kaladp0045s0402, Kaladp0045s0404, Kaladp0045s0435, Kaladp0045s0469, Kaladp0045s0486, Kaladp0045s0507, Kaladp0045s0515, Kaladp0045s0527, Kaladp0045s0537, Kaladp0045s0539, Kaladp0046s0047, Kaladp0046s0056, Kaladp0046s0076, Kaladp0046s0087, Kaladp0046s0094, Kaladp0046s0101, Kaladp0046s0110, Kaladp0046s0114, Kaladp0046s0120, Kaladp0046s0124,
Kaladp0046s0125, Kaladp0046s0145, Kaladp0046s0149, Kaladp0046s0150, Kaladp0046s0154, Kaladp0046s0159, Kaladp0046s0183, Kaladp0046s0199, Kaladp0046s0201, Kaladp0046s0215, Kaladp0046s0230, Kaladp0046s0231, Kaladp0046s0257, Kaladp0046s0260, Kaladp0046s0261, Kaladp0046s0265, Kaladp0046s0266, Kaladp0046s0267, Kaladp0046s0274, Kaladp0046s0285, Kaladp0046s0289, Kaladp0046s0292, Kaladp0046s0294, Kaladp0046s0302, Kaladp0046s0328,
Kaladp0046s0332, Kaladp0047s0012, Kaladp0047s0026, Kaladp0047s0038, Kaladp0047s0076, Kaladp0047s0078, Kaladp0047s0107, Kaladp0047s0108, Kaladp0047s0140, Kaladp0047s0152, Kaladp0047s0171, Kaladp0047s0181, Kaladp0047s0187, Kaladp0047s0201, Kaladp0047s0203, Kaladp0047s0206, Kaladp0047s0215, Kaladp0047s0219, Kaladp0047s0240, Kaladp0047s0244, Kaladp0047s0251, Kaladp0048s0017, Kaladp0048s0030, Kaladp0048s0031, Kaladp0048s0034,
Kaladp0048s0041, Kaladp0048s0069, Kaladp0048s0070, Kaladp0048s0074, Kaladp0048s0135, Kaladp0048s0143, Kaladp0048s0156, Kaladp0048s0174, Kaladp0048s0183, Kaladp0048s0194, Kaladp0048s0199, Kaladp0048s0254, Kaladp0048s0255, Kaladp0048s0274, Kaladp0048s0294, Kaladp0048s0300, Kaladp0048s0307, Kaladp0048s0318, Kaladp0048s0335, Kaladp0048s0342, Kaladp0048s0354, Kaladp0048s0370, Kaladp0048s0373, Kaladp0048s0375, Kaladp0048s0379,
Kaladp0048s0404, Kaladp0048s0415, Kaladp0048s0418, Kaladp0048s0424, Kaladp0048s0460, Kaladp0048s0467, Kaladp0048s0470, Kaladp0048s0488, Kaladp0048s0509, Kaladp0048s0510, Kaladp0048s0552, Kaladp0048s0553, Kaladp0048s0583, Kaladp0048s0611, Kaladp0048s0623, Kaladp0048s0629, Kaladp0048s0680, Kaladp0048s0687, Kaladp0048s0690, Kaladp0048s0713, Kaladp0048s0723, Kaladp0048s0756, Kaladp0048s0759, Kaladp0048s0765, Kaladp0048s0791,
Kaladp0048s0793, Kaladp0048s0797, Kaladp0048s0807, Kaladp0048s0813, Kaladp0048s0831, Kaladp0048s0843, Kaladp0048s0846, Kaladp0048s0858, Kaladp0048s0868, Kaladp0048s0874, Kaladp0048s0876, Kaladp0048s0881, Kaladp0048s0885, Kaladp0048s0924, Kaladp0048s0936, Kaladp0048s0938, Kaladp0048s0953, Kaladp0048s0962, Kaladp0048s0975, Kaladp0049s0021, Kaladp0049s0043, Kaladp0049s0054, Kaladp0049s0055, Kaladp0049s0065, Kaladp0049s0067,
Kaladp0049s0075, Kaladp0050s0002, Kaladp0050s0004, Kaladp0050s0008, Kaladp0050s0012, Kaladp0050s0044, Kaladp0050s0059, Kaladp0050s0066, Kaladp0050s0094, Kaladp0050s0113, Kaladp0050s0153, Kaladp0050s0169, Kaladp0050s0170, Kaladp0050s0189, Kaladp0050s0207, Kaladp0050s0212, Kaladp0050s0218, Kaladp0050s0238, Kaladp0050s0241, Kaladp0050s0244, Kaladp0050s0246, Kaladp0050s0273, Kaladp0050s0287, Kaladp0050s0288, Kaladp0050s0291,
Kaladp0050s0304, Kaladp0050s0349, Kaladp0051s0015, Kaladp0051s0020, Kaladp0051s0025, Kaladp0051s0077, Kaladp0051s0104, Kaladp0051s0107, Kaladp0052s0004, Kaladp0052s0011, Kaladp0052s0012, Kaladp0052s0023, Kaladp0052s0024, Kaladp0052s0026, Kaladp0052s0028, Kaladp0053s0024, Kaladp0053s0025, Kaladp0053s0038, Kaladp0053s0039, Kaladp0053s0049, Kaladp0053s0056, Kaladp0053s0070, Kaladp0053s0097, Kaladp0053s0115, Kaladp0053s0142,
Kaladp0053s0145, Kaladp0053s0162, Kaladp0053s0210, Kaladp0053s0264, Kaladp0053s0276, Kaladp0053s0277, Kaladp0053s0295, Kaladp0053s0343, Kaladp0053s0366, Kaladp0053s0369, Kaladp0053s0371, Kaladp0053s0383, Kaladp0053s0387, Kaladp0053s0402, Kaladp0053s0423, Kaladp0053s0453, Kaladp0053s0463, Kaladp0053s0465, Kaladp0053s0467, Kaladp0053s0481, Kaladp0053s0483, Kaladp0053s0491, Kaladp0053s0502, Kaladp0053s0543, Kaladp0053s0547

Regulon: Kaladp0028s0030 targets
